MapMan bin: Secondary metabolism > terpenoids > mevalonate pathway > 3-hydroxy-3-methylglutaryl-CoA synthase
Species: Marchantia polymorpha
Database: MapMan bin assignment (MapMan store resource 538)
Identifier: 9.1.1.2
Parent bin: Secondary metabolism > terpenoids > mevalonate pathway

Genes assigned to this bin (1):
- mapoly0020s0034
